Protein glycosylation in Aphanomyces stellatus

Class: Protein modification. Proteins placed by automatic annotation (unreviewed entries).

Member: UDP-N-acetylglucosamine--dolichyl-phosphate N-acetylglucosaminephosphotransferase (EC 2.7.8.15). Genes: Aste57867_13000 (ASTE57867_13000, A0A485KX25)
  a di-trans,poly-cis-dolichyl phosphate + UDP-N-acetyl-alpha-D-glucosamine = an N-acetyl-alpha-D-glucosaminyl-diphospho-di-trans,poly-cis-dolichol + UMP [RHEA:13289]
Member: dolichyldiphosphatase (EC 3.6.1.43). Genes: Aste57867_13643 (ASTE57867_13643, A0A485KZJ7)
  a di-trans,poly-cis-dolichyl diphosphate + H2O = a di-trans,poly-cis-dolichyl phosphate + phosphate + H(+) [RHEA:14385]
Member: dolichyl-phosphate beta-D-mannosyltransferase (EC 2.4.1.83). Genes: Aste57867_20818 (ASTE57867_20818, A0A485LG18)
  a di-trans,poly-cis-dolichyl phosphate + GDP-alpha-D-mannose = a di-trans,poly-cis-dolichyl beta-D-mannosyl phosphate + GDP [RHEA:21184]
Member: dolichyl-diphosphooligosaccharide--protein glycotransferase (EC 2.4.99.18). Genes: Aste57867_3 (ASTE57867_3, A0A485K1P2), Aste57867_3762 (ASTE57867_3762, A0A485KAB8), Aste57867_18118 (ASTE57867_18118, A0A485LAY9)
  a di-trans,poly-cis-dolichyl diphosphooligosaccharide + L-asparaginyl-[protein] = N(4)-(oligosaccharide-(1->4)-N-acetyl-beta-D-glucosaminyl-(1->4)-N-acetyl-beta-D-glucosaminyl)-L-asparaginyl-[protein] + a di-trans,poly-cis-dolichyl diphosphate + H(+) [RHEA:22980]
Member: GDP-Man:Man1GlcNAc2-PP-dolichol alpha-1,3-mannosyltransferase (EC 2.4.1.132); GDP-Man:Man2GlcNAc2-PP-dolichol alpha-1,6-mannosyltransferase (EC 2.4.1.257). Genes: Aste57867_21094 (ASTE57867_21094, A0A485LGR7)
  a beta-D-Man-(1->4)-beta-D-GlcNAc-(1->4)-alpha-D-GlcNAc-diphospho-di-trans,poly-cis-dolichol + GDP-alpha-D-mannose = an alpha-D-Man-(1->3)-beta-D-Man-(1->4)-beta-D-GlcNAc-(1->4)-alpha-D-GlcNAc-diphospho-di-trans,poly-cis-dolichol + GDP + H(+) [RHEA:29515]
  an alpha-D-Man-(1->3)-beta-D-Man-(1->4)-beta-D-GlcNAc-(1->4)-alpha-D-GlcNAc-diphospho-di-trans,poly-cis-dolichol + GDP-alpha-D-mannose = an alpha-D-Man-(1->3)-[alpha-D-Man-(1->6)]-beta-D-Man-(1->4)-beta-D-GlcNAc-(1->4)-alpha-D-GlcNAc-diphospho-di-trans,poly-cis-dolichol + GDP + H(+) [RHEA:29519]
Member: GDP-Man:Man3GlcNAc2-PP-dolichol alpha-1,2-mannosyltransferase (EC 2.4.1.131). Genes: Aste57867_10022 (ASTE57867_10022, A0A485KPM8)
  an alpha-D-Man-(1->3)-[alpha-D-Man-(1->6)]-beta-D-Man-(1->4)-beta-D-GlcNAc-(1->4)-alpha-D-GlcNAc-diphospho-di-trans,poly-cis-dolichol + 2 GDP-alpha-D-mannose = an alpha-D-Man-(1->2)-alpha-D-Man-(1->2)-alpha-D-Man-(1->3)-[alpha-D-Man-(1->6)]-beta-D-Man-(1->4)-beta-D-GlcNAc-(1->4)-alpha-D-GlcNAc-diphospho-di-trans,poly-cis-dolichol + 2 GDP + 2 H(+) [RHEA:29523]
Member: dolichyl-P-Man:Man7GlcNAc2-PP-dolichol alpha-1,6-mannosyltransferase (EC 2.4.1.260). Genes: Aste57867_4086 (ASTE57867_4086, A0A485KGH2)
  an alpha-D-Man-(1->2)-alpha-D-Man-(1->2)-alpha-D-Man-(1->3)-[alpha-D-Man-(1->2)-alpha-D-Man-(1->3)-alpha-D-Man-(1->6)]-beta-D-Man-(1->4)-beta-D-GlcNAc-(1->4)-alpha-D-GlcNAc-diphospho-di-trans,poly-cis-dolichol + a di-trans,poly-cis-dolichyl beta-D-mannosyl phosphate = an alpha-D-Man-(1->2)-alpha-D-Man-(1->2)-alpha-D-Man-(1->3)-[alpha-D-Man-(1->2)-alpha-D-Man-(1->3)-[alpha-D-Man-(1->6)]-alpha-D-Man-(1->6)]-beta-D-Man-(1->4)-beta-D-GlcNAc-(1->4)-alpha-D-GlcNAc-diphospho-di-trans,poly-cis-dolichol + a di-trans,poly-cis-dolichyl phosphate + H(+) [RHEA:29535]
Other members. Genes: Aste57867_8925 (ASTE57867_8925, A0A485KLX6), Aste57867_9332 (ASTE57867_9332, A0A485KMJ1), Aste57867_11446 (ASTE57867_11446, A0A485KT30), Aste57867_11617 (ASTE57867_11617, A0A485KTZ0), Aste57867_12482 (ASTE57867_12482, A0A485KWA7), Aste57867_15727 (ASTE57867_15727, A0A485L3R2), Aste57867_15229 (ASTE57867_15229, A0A485L3Y4), Aste57867_19798 (ASTE57867_19798, A0A485LDG3), Aste57867_20559 (ASTE57867_20559, A0A485LF87), Aste57867_25151 (ASTE57867_25151, A0A485LSD6)
